Glycolysis / Gluconeogenesis in Arabidopsis thaliana
Subsystem of Path2Models BMID000000140799, a genome-scale metabolic model of Arabidopsis thaliana. It holds 43 reactions and 131 genes.
The model assigns no subsystems; reactions are grouped by the KEGG pathway of their KEGG reaction, so a group may be only a fragment of its pathway. Arrows are two-way because the pipeline did not curate directions.

1. D-fructose-1,6-bisphosphate D-glyceraldehyde-3-phosphate-lyase (glycerone-phosphate-forming) (MNXR2184_i), EC 4.1.2.13
   D-fructofuranose 1,6-bisphosphate(4-) <=> D-glyceraldehyde 3-phosphate + glycerone phosphate  (intracellular)
   Genes: PDE345 or FBA1 or FBA6 or FBA8 or FBA7 or FBA5 or FBA2 or FBA4

2. D-glyceraldehyde-3-phosphate:NAD+ oxidoreductase (phosphorylating) (MNXR2549_i), EC 1.2.1.12, 1.2.1.13, 1.2.1.59
   H(+) + NADH(2-) + 3-phosphonato-D-glyceroyl phosphate(4-) <=> D-glyceraldehyde 3-phosphate + NAD(+) + phosphate  (intracellular)
   Genes: GAPC2 or GAPCP-2 or GAPCP-1 or GAPC1 or GAPA-2 or GAPB or GAPA

3. D-glyceraldehyde-3-phosphate aldose-ketose-isomerase (MNXR5115_i), EC 5.3.1.1
   glycerone phosphate <=> D-glyceraldehyde 3-phosphate  (intracellular)
   Genes: TIM or TPI

4. D-glyceraldehyde 3-phosphate:NADP+ oxidoreductase (MNXR6972_i), EC 1.2.1.9
   H2O + NADP(+) + D-glyceraldehyde 3-phosphate <=> 2 H(+) + 3-phospho-D-glycerate + NADPH  (intracellular)
   Genes: ALDH11A3

5. 2-Phospho-D-glycerate 2,3-phosphomutase (MNXR4195_i), EC 5.4.2.1, 5.4.2.4
   3-phospho-D-glycerate <=> 2-phospho-D-glycerate  (intracellular)
   Genes: iPGAM1 or AT1G22170 or PGM or iPGAM2 or AT3G50520 or AT5G04120 or AT5G22620

6. 2-phospho-D-glycerate hydro-lyase (phosphoenolpyruvate-forming) (MNXR1898_i), EC 4.2.1.11
   H2O + phosphoenolpyruvate <=> 2-phospho-D-glycerate  (intracellular)
   Genes: ENO1 or ENOC or LOS2

7. ATP:3-phospho-D-glycerate 1-phosphotransferase (MNXR4189_i), EC 2.7.2.3
   3-phosphonato-D-glyceroyl phosphate(4-) + ADP <=> 3-phospho-D-glycerate + ATP  (intracellular)
   Genes: AT1G56190 or PGK or PGK1

8. D-glyceraldehyde-3-phosphate:ferredoxin oxidoreductase (MNXR8399_i), EC 1.2.7.5, 1.2.7.6
   2 H(+) + 3-phospho-D-glycerate + 2 reduced ferredoxin <=> 2 oxidized ferredoxin + H2O + D-glyceraldehyde 3-phosphate  (intracellular)
   Genes: ALDH11A3

9. D-glyceraldehyde-3-phosphate:NADP+ oxidoreductase (phosphorylating) (MNXR2550_i), EC 1.2.1.13, 1.2.1.59
   H(+) + 3-phosphonato-D-glyceroyl phosphate(4-) + NADPH <=> NADP(+) + D-glyceraldehyde 3-phosphate + phosphate  (intracellular)
   Genes: GAPA-2 or GAPB or GAPA or GAPC2 or GAPCP-2 or GAPCP-1 or GAPC1

10. Acetaldehyde:NADP+ oxidoreductase (MNXR658_i), EC 1.2.1.3, 1.2.1.4, 1.2.1.5
   H2O + NADP(+) + acetaldehyde <=> 2 H(+) + acetate + NADPH  (intracellular)
   Genes: ALDH2B7 or ALDH3H1 or ALDH7B4 or ALDH2B4 or ALDH3I1 or ALDH3F1

11. Acetaldehyde:NAD+ oxidoreductase (MNXR657_i), EC 1.17.1.4, 1.2.1.18, 1.2.1.19, 1.2.1.21, 1.2.1.22, 1.2.1.24, 1.2.1.28, 1.2.1.3, 1.2.1.31, 1.2.1.32, 1.2.1.36, 1.2.1.39, 1.2.1.41, 1.2.1.46, 1.2.1.47, 1.2.1.48, 1.2.1.5, 1.2.1.69, 1.2.1.8, 1.5.1.12
   H2O + acetaldehyde + NAD(+) <=> 2 H(+) + NADH(2-) + acetate  (intracellular)
   Genes: ALDH2B7 or ALDH3H1 or ALDH7B4 or ALDH2B4 or ALDH3I1 or ALDH3F1

12. Acetate:CoA ligase (AMP-forming) (MNXR453_i), EC 6.2.1.1
   diphosphate(3-) + AMP + acetyl-CoA(4-) <=> CoA + acetate + ATP  (intracellular)
   Genes: ACS

13. Acetate:CoA ligase (ADP-forming) (MNXR9724_i), EC 6.2.1.13
   CoA + acetate + ATP <=> acetyl-CoA(4-) + ADP + phosphate  (intracellular)
   Genes: ACS

14. acetyl-CoA:enzyme N6-(dihydrolipoyl)lysine S-acetyltransferase (MNXR15075_i), EC 2.3.1.12
   dihydrolipoylprotein + acetyl-CoA(4-) <=> CoA + [Dihydrolipoyllysine-residue acetyltransferase] S-acetyldihydrolipoyllysine  (intracellular)
   Genes: EMB3003 or AT1G54220 or AT3G13930 or LTA3 or PDH-E1 ALPHA or IAR4 or PDH-E1 BETA or mtLPD1 or E1 ALPHA or AT2G34590 or LPD1 or mtLPD2 or AT4G16155 or AT4G33070 or AT5G01320 or PDC3 or MAB1 or PDC2

15. R03270 (MNXR59470_i), EC 1.2.4.1
   H(+) + [Dihydrolipoyllysine-residue acetyltransferase] S-acetyldihydrolipoyllysine + Thiamine diphosphate <=> 2-Hydroxyethyl-ThPP + Enzyme N6-(lipoyl)lysine  (intracellular)
   Genes: PDH-E1 ALPHA or IAR4 or PDH-E1 BETA or E1 ALPHA or AT2G34590 or MAB1 or EMB3003 or mtLPD1 or AT1G54220 or AT3G13930 or LPD1 or mtLPD2 or LTA3 or AT4G16155 or AT4G33070 or AT5G01320 or PDC3 or PDC2

16. R00755 (MNXR59183_i), EC 4.1.1.1
   H(+) + acetaldehyde + Thiamine diphosphate <=> 2-Hydroxyethyl-ThPP  (intracellular)
   Genes: AT4G33070 or AT5G01320 or PDC3 or PDC2

17. pyruvate:thiamin diphosphate acetaldehydetransferase (decarboxylating) (MNXR59103_i), EC 1.2.4.1, 2.2.1.6, 4.1.1.1
   H(+) + H(+) + pyruvate + Thiamine diphosphate <=> CO(2) + 2-Hydroxyethyl-ThPP  (intracellular)
   Genes: AT4G33070 or AT5G01320 or PDC3 or PDC2 or PDH-E1 ALPHA or IAR4 or PDH-E1 BETA or E1 ALPHA or AT2G34590 or MAB1 or AT2G31810 or CSR1 or EMB3003 or mtLPD1 or AT1G54220 or AT3G13930 or LPD1 or mtLPD2 or LTA3 or AT4G16155

18. ATP:oxaloacetate carboxy-lyase (transphosphorylating;phosphoenolpyruvate-forming) (MNXR4383_i), EC 4.1.1.49
   CO(2) + ADP + phosphoenolpyruvate <=> ATP + oxaloacetate  (intracellular)
   Genes: PCK1 or PCK2 or PPC1 or PPC4 or PPC2 or PPC3

19. GTP:oxaloacetate carboxy-lyase (adding GTP;phosphoenolpyruvate-forming) (MNXR55831_i), EC 4.1.1.32
   H(+) + oxaloacetate + GTP <=> CO(2) + GDP(2-) + phosphoenolpyruvate  (intracellular)
   Genes: PPC1 or PPC4 or PPC2 or PPC3 or PCK1 or PCK2

20. pyruvate:ferredoxin 2-oxidoreductase (CoA-acetylating) (MNXR56605_i), EC 1.2.7.-, 1.2.7.1
   H(+) + CO(2) + reduced ferredoxin + acetyl-CoA(4-) <=> CoA + oxidized ferredoxin + pyruvate  (intracellular)
   Genes: PDH-E1 ALPHA or IAR4 or PDH-E1 BETA or EMB3003 or mtLPD1 or AT1G54220 or E1 ALPHA or AT2G34590 or AT3G13930 or LPD1 or mtLPD2 or LTA3 or AT4G16155 or MAB1

21. (S)-Lactate:NAD+ oxidoreductase (MNXR3215_i), EC 1.1.1.27
   H(+) + NADH(2-) + pyruvate <=> (S)-lactate + NAD(+)  (intracellular)
   Genes: AT4G17260

22. ethanol:NAD+ oxidoreductase (MNXR648_i), EC 1.1.1.1, 1.1.1.6, 1.1.1.71, 1.1.1.78
   H(+) + NADH(2-) + acetaldehyde <=> ethanol + NAD(+)  (intracellular)
   Genes: AT1G22430 or AT1G22440 or AT1G32780 or AT1G64710 or ADH1 or AT4G22110 or AT5G24760 or AT5G42250 or HOT5

23. Ethanol:NADP+ oxidoreductase (MNXR649_i), EC 1.1.1.1, 1.1.1.184, 1.1.1.191, 1.1.1.2, 1.1.1.21, 1.1.1.215, 1.1.1.263, 1.1.1.265, 1.1.1.283, 1.1.1.71, 1.1.1.72, 1.1.1.79, 1.1.1.91
   H(+) + NADPH + acetaldehyde <=> ethanol + NADP(+)  (intracellular)
   Genes: AT1G22430 or AT1G22440 or AT1G32780 or AT1G64710 or ADH1 or AT4G22110 or AT5G24760 or AT5G42250 or HOT5

24. ethanol:cytochrome c oxidoreductase (MNXR59803_i), EC 1.1.2.8
   2 H(+) + 2 ferrocytochrome c + acetaldehyde <=> 2 ferricytochrome c + ethanol  (intracellular)
   Genes: AT1G22430 or AT1G22440 or AT1G32780 or AT1G64710 or ADH1 or AT4G22110 or AT5G24760 or AT5G42250 or HOT5

25. ethanol:cytochrome c oxidoreductase (MNXR61040_i), EC 1.1.2.7
   2 H(+) + 2 a reduced cytochrome cL + acetaldehyde <=> ethanol + 2 Cytochrome cL  (intracellular)
   Genes: AT1G22430 or AT1G22440 or AT1G32780 or AT1G64710 or ADH1 or AT4G22110 or AT5G24760 or AT5G42250 or HOT5

26. enzyme N6-(dihydrolipoyl)lysine:NAD+ oxidoreductase (MNXR60456_i), EC 1.8.1.4
   H(+) + NADH(2-) + Enzyme N6-(lipoyl)lysine <=> dihydrolipoylprotein + NAD(+)  (intracellular)
   Genes: mtLPD1 or LPD1 or mtLPD2 or AT4G16155 or AT3G55410 or AT4G26910 or AT5G55070 or AT5G65750 or AT1G21400 or BCDH BETA1 or BCE2 or DIN4 or AT5G09300 or AT5G34780 or PDH-E1 ALPHA or IAR4 or PDH-E1 BETA or EMB3003 or AT1G54220 or E1 ALPHA or AT2G34590 or AT3G13930 or LTA3 or AT4G33070 or AT5G01320 or PDC3 or MAB1 or PDC2

27. ATP:pyruvate 2-O-phosphotransferase (MNXR4545_i), EC 2.7.1.40
   pyruvate + ATP <=> H(+) + ADP + phosphoenolpyruvate  (intracellular)
   Genes: PKp3 or AT2G36580 or AT3G04050 or PKP-ALPHA or AT3G25960 or AT3G49160 or AT3G52990 or AT3G55650 or AT3G55810 or AT4G26390 or AT5G08570 or PKP-BETA1 or AT5G56350 or AT5G63680 or AT1G17410 or NDPK1 or NDPK3 or AT4G23900 or NDPK2

28. ITP:oxaloacetate carboxy-lyase (adding ITP; phosphoenolpyruvate-forming) (MNXR57656_i), EC 4.1.1.32, 4.1.1.49
   H(+) + CO(2) + phosphoenolpyruvate + IDP <=> ITP(3-) + oxaloacetate  (intracellular)
   Genes: PPC1 or PPC4 or PPC2 or PPC3 or PCK1 or PCK2

29. ATP:D-fructose-6-phosphate 1-phosphotransferase (MNXR39694_i), EC 2.7.1.11
   H(+) + D-fructofuranose 1,6-bisphosphate(4-) + ADP <=> ATP + beta-D-fructofuranose 6-phosphate(2-)  (intracellular)
   Genes: PFK5 or PFK3 or PFK1 or PFK6 or PFK2 or PFK7 or PFK4 or FBP or HCEF1 or AT5G64380

30. D-Fructose-1,6-bisphosphate 1-phosphohydrolase (MNXR39683_i), EC 3.1.3.11
   H2O + D-fructofuranose 1,6-bisphosphate(4-) <=> beta-D-fructofuranose 6-phosphate(2-) + phosphate  (intracellular)
   Genes: FBP or HCEF1 or AT5G64380 or PFK5 or PFK3 or PFK1 or PFK6 or PFK2 or PFK7 or PFK4

31. alpha-D-Glucose 6-phosphate ketol-isomerase (MNXR35757_i), EC 5.3.1.9
   beta-D-fructofuranose 6-phosphate(2-) <=> alpha-D-glucose 6-phosphate(2-)  (intracellular)
   Genes: PGI1 or AT5G42740

32. alpha-D-Glucose 1-phosphate 1,6-phosphomutase (MNXR34277_i), EC 5.4.2.10, 5.4.2.2, 5.4.2.5, 5.4.2.6, 5.4.2.8
   alpha-D-glucose 6-phosphate(2-) <=> alpha-D-glucose 1-phosphate(2-)  (intracellular)
   Genes: PGM3 or PGM2 or PGM

33. alpha-D-Glucose 6-phosphate ketol-isomerase (MNXR6501_i), EC 5.1.3.15, 5.3.1.9
   alpha-D-glucose 6-phosphate(2-) <=> beta-D-glucose 6-phosphate(2-)  (intracellular)
   Genes: PGI1 or AT5G42740 or AT3G01590 or AT3G61610 or AT4G23730 or AT5G57330

34. D-glucose-6-phosphate aldose-ketose-isomerase (MNXR31472_i), EC 5.3.1.9
   beta-D-fructofuranose 6-phosphate(2-) <=> beta-D-glucose 6-phosphate(2-)  (intracellular)
   Genes: PGI1 or AT5G42740

35. ATP:beta-D-glucose 6-phosphotransferase (MNXR5673_i), EC 2.7.1.1, 2.7.1.2
   H(+) + beta-D-glucose 6-phosphate(2-) + ADP <=> beta-D-glucose + ATP  (intracellular)
   Genes: HXK3 or HKL1 or HXK2 or ATHXK4 or HXK1 or HKL3

36. D-glucose 1-epimerase (MNXR6549_i), EC 5.1.3.3
   beta-D-glucose <=> alpha-D-glucose  (intracellular)
   Genes: AT3G01260 or AT3G17940 or AT3G47800 or AT5G15140

37. ATP:alpha-D-glucose 6-phosphotransferase (MNXR14890_i), EC 2.7.1.1, 2.7.1.2
   H(+) + alpha-D-glucose 6-phosphate(2-) + ADP <=> ATP + alpha-D-glucose  (intracellular)
   Genes: HXK3 or HKL1 or HXK2 or ATHXK4 or HXK1 or HKL3

38. alpha-D-Glucose 6-phosphate phosphohydrolase (MNXR14892_i), EC 3.1.3.9
   H2O + alpha-D-glucose 6-phosphate(2-) <=> phosphate + alpha-D-glucose  (intracellular)
   Genes: HXK3 or HKL1 or HXK2 or ATHXK4 or HXK1 or HKL3

39. Polyphosphate:D-glucose 6-phosphotransferase (MNXR14977_i), EC 2.7.1.63
   an oligophosphate + alpha-D-glucose <=> an oligophosphate + alpha-D-glucose 6-phosphate(2-)  (intracellular)
   Genes: HXK3 or HKL1 or HXK2 or ATHXK4 or HXK1 or HKL3

40. Polyphosphate:D-glucose 6-phosphotransferase (MNXR14975_i), EC 2.7.1.63
   beta-D-glucose + an oligophosphate <=> an oligophosphate + beta-D-glucose 6-phosphate(2-)  (intracellular)
   Genes: HXK3 or HKL1 or HXK2 or ATHXK4 or HXK1 or HKL3

41. ADP:D-glucose 6-phosphotransferase (MNXR18585_i), EC 2.7.1.147
   H(+) + AMP + beta-D-glucose 6-phosphate(2-) <=> beta-D-glucose + ADP  (intracellular)
   Genes: HXK3 or HKL1 or HXK2 or ATHXK4 or HXK1 or HKL3

42. ADP:D-glucose 6-phosphotransferase (MNXR18584_i), EC 2.7.1.147
   H(+) + AMP + alpha-D-glucose 6-phosphate(2-) <=> ADP + alpha-D-glucose  (intracellular)
   Genes: HXK3 or HKL1 or HXK2 or ATHXK4 or HXK1 or HKL3

43. ADP:D-fructose-6-phosphate 1-phosphotransferase (MNXR39702_i), EC 2.7.1.146
   H(+) + AMP + D-fructofuranose 1,6-bisphosphate(4-) <=> ADP + beta-D-fructofuranose 6-phosphate(2-)  (intracellular)
   Genes: FBP or PFK5 or HCEF1 or PFK3 or PFK1 or PFK6 or PFK2 or PFK7 or PFK4 or AT5G64380